Organism: Brachypodium distachyon. Proteins placed by automatic annotation (unreviewed entries).

Member: 15-cis-phytoene desaturase (EC 1.3.5.5). Genes: PDS (I1H8Y3)
  2 a plastoquinone + 15-cis-phytoene = 9,9',15-tri-cis-zeta-carotene + 2 a plastoquinol [RHEA:30287]
Member: 9,9'-di-cis-zeta-carotene desaturase (EC 1.3.5.6). Genes: LOC100836583 (A0A0Q3HC20)
  9,9'-di-cis-zeta-carotene + 2 a quinone = 7,7',9,9'-tetra-cis-lycopene + 2 a quinol [RHEA:30955]
Member: prolycopene isomerase (EC 5.2.1.13). Genes: LOC100838443 (I1H789), LOC100840652 (I1IKZ2)
  7,7',9,9'-tetra-cis-lycopene = all-trans-lycopene [RHEA:30971]

Pathway: lycopene biosynthesis (carotenoid biosynthesis) in Brachypodium distachyon.
